Pyrimidine degradation in Phnomibacter ginsenosidimutans SB-02

Genome GCF_009740285.1 (Bacteroidota); 4 of 7 orthologous groups present.

- SsuD, Pyrimidine monooxygenase RutA (COG2141; EC 1.14.99.46): GLV81_RS11090 (WP_157478925.1, 343 aa)
  (1) uracil + FMNH2 + NADH + O2 = (Z)-3-ureidoacrylate + FMN + NAD(+) + H2O + H(+). (2) thymine + FMNH2 + NADH + O2 = (Z)-2-methylureidoacrylate + FMN + NAD(+) + H2O + H(+)
- RidA, Enamine deaminase RidA (COG0251; EC 3.5.99.10): GLV81_RS09660 (WP_157478685.1, 132 aa), GLV81_RS10575 (WP_157478840.1, 126 aa), GLV81_RS18600 (WP_157480487.1, 173 aa)
  (1) 2-iminobutanoate + H2O = 2-oxobutanoate + NH4(+). (2) 2-iminopropanoate + H2O = pyruvate + NH4(+)
- YdfG, 3-hydroxy acid dehydrogenase (COG4221; 1.1.1.298;EC 1.1.1.381): GLV81_RS03525 (WP_157476934.1, 252 aa), GLV81_RS10845 (WP_157478884.1, 238 aa), GLV81_RS18515 (WP_157480434.1, 239 aa)
  3-hydroxypropanoate + NADP(+) = 3-oxopropanoate + NADPH + H(+); L-allo-threonine + NADP(+) = aminoacetone + CO2 + NADPH
- RutF, NADH-flavin reductase (COG1853; EC 1.5.1.42): GLV81_RS00550 (WP_157475919.1, 293 aa), GLV81_RS10610 (WP_157478847.1, 216 aa), GLV81_RS10855 (WP_157478885.1, 164 aa)
  FMNH2 + NAD(+) = FMN + NADH + 2 H(+)
Not found in this genome: PncA (COG1335), NfnB (COG0778), UraA (COG2233)
